EMBL GEMs Crossiella equi NRRL B 24104: Anaplerotic Reactions
Organism: Crossiella equi NRRL B 24104
7 reactions and 9 genes.
The model file names no subsystems; reactions are grouped by the subsystem or pathway that their identifiers have in BiGG, VMH, KEGG or MetaCyc, so a group may be only a fragment of its pathway.

- Isocitrate -> Glyoxylate + Succinate in the cytosol. Isocitrate lyase (EC 4.1.3.1), encoded by WP_086789288.1.
- Acetyl-CoA + Glyoxylate + H2O -> CoA + H+ + L-Malate in the cytosol. Malate synthase (EC 2.3.3.9), encoded by WP_086783558.1 or WP_086789289.1.
- L-Malate + NAD+ -> CO2 + NADH + Pyruvate in the cytosol. Malic enzyme (NAD) (EC 1.1.1.39), encoded by WP_086783376.1.
- L-Malate + NADP+ -> CO2 + NADPH + Pyruvate in the cytosol. Malic enzyme (NADP) (EC 1.1.1.40), encoded by WP_086782399.1 or WP_086783376.1.
- H2O + Diphosphate -> H+ + 2 Phosphate in the cytosol. Inorganic diphosphatase (EC 3.6.1.1), encoded by WP_086784862.1 or WP_086788524.1 or WP_086789567.1.
- H2O + Inorganic triphosphate -> H+ + Phosphate + Diphosphate in the cytosol. Inorganic triphosphatase (EC 3.6.1.25), encoded by WP_086784862.1 or WP_086789567.1.
- ATP + Oxaloacetate -> ADP + CO2 + Phosphoenolpyruvate in the cytosol. Phosphoenolpyruvate carboxykinase (EC 4.1.1.49), encoded by WP_086786876.1.